EMBL GEMs Desulfobacter curvatus DSM 3379: genome-scale metabolic model of Desulfobacter curvatus DSM 3379
Built automatically with CarveMe from the RefSeq genome (Machado et al. 2018, PMID 30192979).

The model has 1485 reactions, 1101 metabolites and 822 genes. Metabolites by compartment: cytosol 806, periplasm 170, extracellular space 125.
The model file names no subsystems; reactions are grouped by the subsystem or pathway that their identifiers have in BiGG, VMH, KEGG or MetaCyc, so a group may be only a fragment of its pathway.

Subsystems (reactions, genes):
- Exchange and demand reactions: 126, 0
- Cofactor and Prosthetic Group Biosynthesis: 125, 116
- Glycerophospholipid metabolism: 111, 16
- Cell Envelope Biosynthesis: 109, 49
- Transport, Inner Membrane: 96, 46
- Nucleotide Salvage Pathway: 87, 57
- Transport, Outer Membrane Porin: 54, 3
- Lipopolysaccharide Biosynthesis / Recycling: 53, 28
- Membrane Lipid Metabolism: 50, 19
- Transport: 47, 67
- Alternate Carbon Metabolism: 43, 60
- Inorganic Ion Transport and Metabolism: 34, 31
- Transport, extracellular: 33, 19
- Murein Recycling: 31, 17
- Arginine and proline metabolism: 29, 26
- Tyrosine, Tryptophan, and Phenylalanine Metabolism: 22, 26
- Purine and Pyrimidine Biosynthesis: 21, 28
- Glycolysis / Gluconeogenesis: 21, 34
- Valine, leucine, and isoleucine metabolism: 17, 17
- Oxidative Phosphorylation: 17, 10
- Transport, Outer Membrane: 16, 13
- Reactions with no subsystem: 14, 17
- Folate Metabolism: 14, 14
- Amino Acid Metabolism: 13, 13
- Methionine Metabolism: 13, 10
- Histidine metabolism: 13, 14
- Threonine and Lysine Metabolism: 12, 11
- Cysteine Metabolism: 11, 14
- Amino acids and related molecules: 11, 6
- Murein Biosynthesis: 11, 10
- Aromatic Compound degradation: 10, 3
- Energy Metabolism: 10, 14
- Membrane Metabolism: 10, 5
- Citric Acid Cycle: 9, 10
- Pyruvate metabolism: 9, 14
- Glycine and Serine Metabolism: 8, 10
- Aromatic Compounds Degradation, B Ketoadipate pathway: 7, 3
- Nitrogen metabolism: 7, 5
- Lipids: 6, 4
- Alanine and Aspartate Metabolism: 6, 13
- Central Metabolism: 6, 11
- Vitamins and Cofactor Biosynthesis: 6, 4
- Lysine metabolism: 5, 3
- Valine, leucine and isoleucine degradation: 5, 4
- Glutamate metabolism: 5, 10
- Anaplerotic Reactions: 5, 7
- Pentose phosphate pathway: 5, 4
- Nucleotide Metabolism: 4, 5
- Nucleotides: 4, 3
- Carbohydrates and related molecules: 4, 2
- Butanoate metabolism: 4, 3
- Tyrosine metabolism: 3, 3
- Fatty Acid Degradation: 3, 5
- Nucleotides and nucleic acids: 3, 1
- Lysine biosynthesis: 3, 1
- 4 hydroxyphenylacetate catabolism: 3, 2
- Pyrimidine metabolism: 3, 3
- Fatty acid activation: 3, 3
- Fructose and mannose metabolism: 3, 3
- Glycine, serine, alanine, and threonine metabolism: 3, 2
- Glyoxylate and dicarboxylate metabolism: 3, 2
- Methylglyoxal Metabolism: 3, 3
- Aromatic Acid Breakdown: 2, 3
- Propanoate metabolism: 2, 3
- Tryptophan metabolism: 2, 4
- Other Amino Acid Metabolism: 2, 1
- Folate biosynthesis: 2, 1
- Polyprenyl Metabolism: 2, 1
- Wood Ljungadhl Pathway: 2, 4
- TCA cycle: 2, 6
- Glutathione metabolism: 2, 2
- ATP-driven transport: 2, 8
- NAD Metabolism: 2, 2
- Biomass and maintenance functions: 2, 3
- Respiration: 2, 3
- Ubiquinone and other terpenoid-quinone biosynthesis: 1, 1
- Benzoate degradation: 1, 1
- Aminosugars metabolism: 1, 0
- Glycerolipid metabolism: 1, 1
- 1 2 Propanediol Catabolism: 1, 1
- Ubiquinone Biosynthesis: 1, 1
- Coenzymes and prosthetic groups: 1, 1
- Purine metabolism: 1, 0
- UTP/CTP de novo Synthesis: 1, 0
- Pyrimidine catabolism: 1, 1
- Fatty Acid Metabolism: 1, 0
- Fatty acid synthesis: 1, 0
- Phosphate and sulfur: 1, 0
- Membrane bioenergetics: 1, 1
- Photosynthesis: 1, 0
- Galactose metabolism: 1, 1
- Glycine, serine and threonine metabolism: 1, 4
- One carbon pool by folate: 1, 2
- Glucan Metabolism: 1, 0
- DGLU transport: 1, 0
- Glyoxylate Metabolism: 1, 1
- Calvin cycle/Pentose phosphate pathway: 1, 1
- Nitrite metabolism: 1, 1
- Nicotinate and nicotinamide metabolism: 1, 1
- Other: 1, 0
- Nitrate Reduction Pathway: 1, 0
- Redox Metabolism: 1, 1
- Vitamin B6 metabolism: 1, 1
- Secondary transporters: 1, 0
- Glycogen and sucrose metabolism: 1, 1
- Oxidoreduction of electron transfer metabolites: 1, 1
- SUCC transport: 1, 1
- Lipopolysaccharide biosynthesis: 1, 1
- Thiamine metabolism: 1, 1
- Sulfur metabolism: 1, 0
- Aminosugar metabolism: 1, 1
- Aromatic Compounds Degradation, Toluene Pathway: 1, 0

Biomass reaction Biomass reaction: 0.000215957 10-Formyltetrahydrofolate + 0.497466 L-Alanine + 0.000215957 S-Adenosyl-L-methionine + 0.286451 L-Arginine + 0.233442 L-Asparagine + 0.233442 L-Aspartate + 52.4155 ATP + 0.00504062 Calcium + 0.00504062 Chloride + 0.000557809 Coenzyme A + 9.68419e-05 Co2+ + 0.129292 CTP + 0.000686609 Cu2+ + 0.0886878 L-Cysteine + 0.0253397 DATP + 0.0261638 DCTP + 0.0261638 DGTP + 0.0253397 DTTP + 0.000215957 Flavin adenine dinucleotide oxidized + 0.00650293 Fe2+ + 0.00756142 Fe3+ + 0.254849 L-Glutamine + 0.254849 L-Glutamate + 0.59329 Glycine + 0.208303 GTP + 47.0666 H2O + 0.0917461 L-Histidine + 0.281354 L-Isoleucine + 0.189029 Potassium + 0.436303 L-Leucine + 0.332324 L-Lysine + 0.148832 L-Methionine + 0.00840103 Magnesium + 0.000215957 5,10-Methylenetetrahydrofolate + 0.000669178 Mn2+ + 9.68419e-05 Menaquinol 8 + 0.00177318 Nicotinamide adenine dinucleotide + 0.000432883 Nicotinamide adenine dinucleotide phosphate + 0.179414 L-Phenylalanine + 0.214074 L-Proline + 0.000215957 Pyridoxal 5'-phosphate + 0.000215957 Riboflavin + 0.208977 L-Serine + 0.004201 Sulfate + 0.000215957 5,6,7,8-Tetrahydrofolate + 0.000215957 Thiamine diphosphate + 0.245675 L-Threonine + 0.0550478 L-Tryptophan + 0.133541 L-Tyrosine + 0.0968419 Undecaprenyl-diphospho-N-acetylmuramoyl-(N-acetylglucosamine)-L-ala-D-glu-meso-2,6-diaminopimeloyl-D-ala-D-ala + 0.139553 UTP + 0.409798 L-Valine + 0.000330231 Zinc => 52.2462 ADP + 52.2462 H+ + 52.242 Phosphate + 0.749462 Diphosphate